One subsystem of EMBL GEMs Fabibacter pacificus CGMCC 1 12402, a genome-scale metabolic model of Fabibacter pacificus CGMCC 1 12402: 4 reactions and 4 genes.
The model file names no subsystems; reactions are grouped by the subsystem or pathway that their identifiers have in BiGG, VMH, KEGG or MetaCyc, so a group may be only a fragment of its pathway.

- H2O + Cellobiose => 2 D-Glucose in the cytosol. Beta-glucosidase (EC 3.2.1.74), encoded by BMW98_RS12975 [WP_090259007_1].
- H2O + Maltose => 2 D-Glucose in the cytosol. Alpha glucosidase (EC 3.2.1.20), encoded by BMW98_RS14200 [WP_090259246_1].
- Maltose + Phosphate => D-Glucose + Beta D Glucose 1 phosphate in the cytosol. Maltose phosphorylase (EC 2.4.1.8), encoded by BMW98_RS12470 [WP_090258912_1].
- H2O + Trehalose => 2 D-Glucose in the extracellular space. Alpha,alpha-trehalase (EC 3.2.1.28), encoded by treF [WP_090258098_1].

Genes: BMW98_RS12975, BMW98_RS14200, BMW98_RS12470, treF

Subsystem: Starch and sucrose metabolism